Purine catabolism in Eubacterium sulci ATCC 35585
Subsystem of AGORA2 Eubacterium sulci ATCC 35585, a genome-scale metabolic model of Eubacterium sulci ATCC 35585, version 2.01. It holds 7 reactions and 3 genes.

- 5-amino-1-(5-phospho-D-ribosyl)imidazole-4-carboxylate + H+ → 5-amino-1-(5-phospho-D-ribosyl)imidazole + CO2 in the cytosol. 5aizc decarboxylase (EC 4.1.1.21), encoded by (unknown gene and g.216330.CDS.816) or g.216330.CDS.816.
- 2-deoxyadenosine + phosphate ⇌ 2-Deoxy-D-ribose 1-phosphate + Adenine in the cytosol. Purine-Nucleoside Phosphorylase (Deoxyadenosine) (EC 2.4.2.1), encoded by g.216330.CDS.845.
- Deoxyguanosine + phosphate ⇌ 2-Deoxy-D-ribose 1-phosphate + Guanine in the cytosol. Purine-Nucleoside Phosphorylase (Deoxyguanosine) (EC 2.4.2.1, 2.4.2.4), encoded by g.216330.CDS.845.
- Deoxyinosine + phosphate ⇌ 2-Deoxy-D-ribose 1-phosphate + Hypoxanthine in the cytosol. Purine-Nucleoside Phosphorylase (Deoxyinosine) (EC 2.4.2.1, 2.4.2.4), encoded by g.216330.CDS.845.
- Inosine + phosphate ⇌ Hypoxanthine + alpha-D-Ribose 1-phosphate in the cytosol. Purine-Nucleoside Phosphorylase (Inosine) (EC 2.4.2.1, 2.4.2.15), encoded by g.216330.CDS.845.
- Guanosine + phosphate ⇌ Guanine + alpha-D-Ribose 1-phosphate in the cytosol. Purine-Nucleoside Phosphorylase (Guanosine) (EC 2.4.2.1, 2.4.2.15), encoded by g.216330.CDS.845.
- Diphosphate + Xanthosine 5-phosphate ⇌ 5-Phospho-alpha-D-ribose 1-diphosphate + Xanthine in the cytosol. Xanthine phosphoribosyltransferase, reversible (EC 2.4.2.22, 2.4.2.8), encoded by g.216330.CDS.625.